Pyrimidine degradation in Leclercia adecarboxylata USDA-ARS-USMARC-60222

Genome GCF_001518835.1 (Gammaproteobacteria); 7 of 7 orthologous groups present.

- SsuD, Pyrimidine monooxygenase RutA (COG2141; EC 1.14.99.46): APT61_RS02855 (WP_032614405.1, 335 aa), APT61_RS10660 (WP_059307855.1, 342 aa), APT61_RS10825 (WP_059307875.1, 331 aa), APT61_RS11135 (WP_167347889.1, 328 aa), APT61_RS14385 (WP_059308299.1, 363 aa), APT61_RS14840 (WP_059308353.1, 381 aa)
  (1) uracil + FMNH2 + NADH + O2 = (Z)-3-ureidoacrylate + FMN + NAD(+) + H2O + H(+). (2) thymine + FMNH2 + NADH + O2 = (Z)-2-methylureidoacrylate + FMN + NAD(+) + H2O + H(+)
- PncA, Ureidoacrylate amidohydrolase (COG1335; EC 3.5.1.110): APT61_RS06570 (WP_059307455.1, 179 aa), APT61_RS08545 (WP_059307632.1, 188 aa), APT61_RS13265 (WP_059308177.1, 213 aa), APT61_RS14310 (WP_059308293.1, 225 aa), APT61_RS14390 (WP_059308300.1, 230 aa), APT61_RS19690 (WP_059308836.1, 230 aa)
  (1) (Z)-3-ureidoacrylate + H2O + H(+) = (Z)-3-aminoacrylate + NH4(+) + CO2. (2) (Z)-2-methylureidoacrylate + H2O + H(+) = (Z)-2-methylaminoacrylate + NH4(+) + CO2
- RidA, Enamine deaminase RidA (COG0251; EC 3.5.99.10): APT61_RS08840 (WP_032611486.1, 114 aa), APT61_RS10780 (WP_032618151.1, 133 aa), APT61_RS11955 (WP_059308027.1, 125 aa), APT61_RS14395 (WP_059308301.1, 128 aa), APT61_RS19915 (WP_032616260.1, 128 aa)
  (1) 2-iminobutanoate + H2O = 2-oxobutanoate + NH4(+). (2) 2-iminopropanoate + H2O = pyruvate + NH4(+)
- NfnB, Malonic semialdehyde reductase (COG0778; EC 1.1.1.298): APT61_RS13250 (WP_059308176.1, 183 aa), APT61_RS14405 (WP_059308303.1, 196 aa), APT61_RS15340 (WP_032617269.1, 240 aa), APT61_RS15525 (WP_059308435.1, 246 aa), APT61_RS16860 (WP_032616931.1, 217 aa)
  3-hydroxypropanoate + NADP(+) = 3-oxopropanoate + NADPH + H(+)
- YdfG, 3-hydroxy acid dehydrogenase (COG4221; 1.1.1.298;EC 1.1.1.381): APT61_RS07480 (WP_032612512.1, 249 aa), APT61_RS10305 (WP_059307810.1, 217 aa), APT61_RS11685 (WP_032618025.1, 248 aa)
  3-hydroxypropanoate + NADP(+) = 3-oxopropanoate + NADPH + H(+); L-allo-threonine + NADP(+) = aminoacetone + CO2 + NADPH
- RutF, NADH-flavin reductase (COG1853; EC 1.5.1.42): APT61_RS09035 (WP_059307674.1, 164 aa), APT61_RS10955 (WP_032618177.1, 191 aa), APT61_RS14410 (WP_059308304.1, 163 aa), APT61_RS16490 (WP_059308522.1, 206 aa), APT61_RS19370 (WP_059308787.1, 170 aa)
  FMNH2 + NAD(+) = FMN + NADH + 2 H(+)
- UraA, Xanthine/uracil permease (COG2233): APT61_RS06155 (WP_032613064.1, 429 aa), APT61_RS14415 (WP_059308305.1, 442 aa), APT61_RS21765 (WP_059309015.1, 463 aa)
